# Cell cycle organisation > DNA replication > preinitiation > MCM replicative DNA helicase complex > associated component ETG1

Organism: Panicum hallii
Source: MapMan bin assignment (PLAZA 5.0)

Genes assigned to this bin (1):
- Pahal.5G486200

Identifier: 13.2.1.2.7
Parent bin: Cell cycle organisation > DNA replication > preinitiation > MCM replicative DNA helicase complex
